Fatty acid biosynthesis in Clostridium pacaense
Subsystem of 1917870.4 (emmamglass/ProbioticsAndWomensHealth), a genome-scale metabolic model of Clostridium pacaense. It holds 33 reactions and 25 genes.
The model file names no subsystems; reactions are grouped by the subsystem or pathway that their identifiers have in BiGG, VMH, KEGG or MetaCyc, so a group may be only a fragment of its pathway.
The model names genes by KEGG entries, such as fpla:A4U99_06830. These are probably homologs, not this organism's own genes.

- R-3-hydroxypalmitoyl-acyl-carrierprotein- + NADP + 2 H+ <-> 3-oxohexadecanoyl-acp + NADPH in the cytosol. (3R)-3-Hydroxypalmitoyl-[acyl-carrier-protein]:NADP+ oxidoreductase (EC 1.1.1.100, 2.3.1.85, 2.3.1.86), encoded by fpla:A4U99_06830 or bpro:PMF13cell1_00678 or mhw:ACT01_01090 or psub:Pelsub_P2505 or des:DSOUD_2032 or cpro:CPRO_24710 or cmiu:B1H56_00465 or cdn:BN940_01441 or cbol:CGC65_09745 or bvv:BHK69_14555 or marm:YQ22_14885 or tna:CTN_0912 or cbol:CGC65_00395 or ccl:Clocl_1010.
- Myristoyl-ACP + Malonyl-acyl-carrierprotein- <-> CO2 + 3-oxohexadecanoyl-acp + ACP in the cytosol. 3-oxoacyl-[acyl-carrier-protein] synthase (EC 2.3.1.179, 2.3.1.180, 2.3.1.41), encoded by cbol:CGC65_00400 or pagh:NIES204_44220.
- ACP + H+ + Malonyl-CoA <-> Malonyl-acyl-carrierprotein- + CoA in the cytosol. FabD (EC 2.3.1.39, 2.3.1.85, 2.3.1.86), encoded by lacy:A4V08_16290.
- Butyryl-ACP + Malonyl-acyl-carrierprotein- <-> CO2 + 3-Oxohexanoyl-[acp] + ACP in the cytosol. 3-oxo-hexanoyl-[acyl-carrier protein] synthase (EC 2.3.1.179, 2.3.1.180, 2.3.1.41), encoded by cbol:CGC65_00400 or pagh:NIES204_44220.
- D-3-Hydroxyhexanoyl-[acp] + NADP <-> 3-Oxohexanoyl-[acp] + NADPH in the cytosol. 3-Hydroxyhexanoyl-[Acyl-Carrier Protein] Reductase (EC 1.1.1.100, 2.3.1.85, 2.3.1.86), encoded by fpla:A4U99_06830 or bpro:PMF13cell1_00678 or mhw:ACT01_01090 or psub:Pelsub_P2505 or des:DSOUD_2032 or cpro:CPRO_24710 or cmiu:B1H56_00465 or cdn:BN940_01441 or cbol:CGC65_09745 or bvv:BHK69_14555 or marm:YQ22_14885 or tna:CTN_0912 or cbol:CGC65_00395 or ccl:Clocl_1010.
- Octanoyl-ACP + Malonyl-acyl-carrierprotein- <-> CO2 + 3-oxodecanoyl-acp + ACP in the cytosol. 3-oxo-decanoyl-[acyl-carrier protein] synthase (EC 2.3.1.179, 2.3.1.180, 2.3.1.41), encoded by cbol:CGC65_00400 or pagh:NIES204_44220.
- (R)-3-Hydroxydecanoyl-[acyl-carrier protein] + NADP <-> 3-oxodecanoyl-acp + NADPH + H+ in the cytosol. (3R)-3-Hydroxydecanoyl-[acyl-carrier-protein]:NADP+ oxidoreductase (EC 1.1.1.100, 2.3.1.85, 2.3.1.86), encoded by fpla:A4U99_06830 or bpro:PMF13cell1_00678 or mhw:ACT01_01090 or psub:Pelsub_P2505 or des:DSOUD_2032 or cpro:CPRO_24710 or cmiu:B1H56_00465 or cdn:BN940_01441 or cbol:CGC65_09745 or bvv:BHK69_14555 or marm:YQ22_14885 or tna:CTN_0912 or cbol:CGC65_00395 or ccl:Clocl_1010.
- Dodecanoyl-ACP + Malonyl-acyl-carrierprotein- <-> CO2 + 3-oxotetradecanoyl-acp + ACP in the cytosol. Beta-Ketoacyl-Acp Synthetase (EC 2.3.1.179, 2.3.1.180, 2.3.1.41), encoded by cbol:CGC65_00400 or pagh:NIES204_44220.
- HMA + NADP <-> 3-oxotetradecanoyl-acp + NADPH in the cytosol. 3-Oxo-Meristoyl-[Acyl-Carrier Protein] Reductase (EC 1.1.1.100, 2.3.1.85, 2.3.1.86), encoded by fpla:A4U99_06830 or bpro:PMF13cell1_00678 or mhw:ACT01_01090 or psub:Pelsub_P2505 or des:DSOUD_2032 or cpro:CPRO_24710 or cmiu:B1H56_00465 or cdn:BN940_01441 or cbol:CGC65_09745 or bvv:BHK69_14555 or marm:YQ22_14885 or tna:CTN_0912 or cbol:CGC65_00395 or ccl:Clocl_1010.
- H+ + Hexanoyl-ACP + Malonyl-acyl-carrierprotein- <-> CO2 + 3-oxooctanoyl-acp + ACP in the cytosol. 3-oxo-octanoyl-[acyl-carrier protein] synthase (EC 2.3.1.179, 2.3.1.180, 2.3.1.41), encoded by cbol:CGC65_00400 or pagh:NIES204_44220.
- (R)-3-Hydroxyoctanoyl-[acyl-carrier protein] + NADP <-> 3-oxooctanoyl-acp + NADPH + H+ in the cytosol. (3R)-3-Hydroxyoctanoyl-[acyl-carrier-protein]:NADP+ oxidoreductase (EC 1.1.1.100, 2.3.1.85, 2.3.1.86), encoded by fpla:A4U99_06830 or bpro:PMF13cell1_00678 or mhw:ACT01_01090 or psub:Pelsub_P2505 or des:DSOUD_2032 or cpro:CPRO_24710 or cmiu:B1H56_00465 or cdn:BN940_01441 or cbol:CGC65_09745 or bvv:BHK69_14555 or marm:YQ22_14885 or tna:CTN_0912 or cbol:CGC65_00395 or ccl:Clocl_1010.
- Acetyl-ACP + Malonyl-acyl-carrierprotein- <-> CO2 + Acetoacetyl-ACP + ACP in the cytosol. Acetoacetyl-[Acyl-Carrier Protein] Synthase (EC 2.3.1.179, 2.3.1.180, 2.3.1.41), encoded by cbol:CGC65_00400 or pagh:NIES204_44220.
- (R)-3-Hydroxybutanoyl-[acyl-carrier protein] + NADP <-> Acetoacetyl-ACP + NADPH in the cytosol. (3R)-3-Hydroxybutanoyl-[acyl-carrier protein]:NADP+ oxidoreductase (EC 1.1.1.100, 2.3.1.85, 2.3.1.86), encoded by fpla:A4U99_06830 or bpro:PMF13cell1_00678 or mhw:ACT01_01090 or psub:Pelsub_P2505 or des:DSOUD_2032 or cpro:CPRO_24710 or cmiu:B1H56_00465 or cdn:BN940_01441 or cbol:CGC65_09745 or bvv:BHK69_14555 or marm:YQ22_14885 or tna:CTN_0912 or cbol:CGC65_00395 or ccl:Clocl_1010.
- Decanoyl-ACP + Malonyl-acyl-carrierprotein- <-> CO2 + 3-oxododecanoyl-acp + ACP in the cytosol. 3-oxo-dodecanoyl-[acyl-carrier protein] synthase (EC 2.3.1.179, 2.3.1.180, 2.3.1.41), encoded by cbol:CGC65_00400 or pagh:NIES204_44220.
- D-3-Hydroxydodecanoyl-[acp] + NADP <-> 3-oxododecanoyl-acp + NADPH in the cytosol. 3-Oxo-Dodecanoyl-[Acyl-Carrier Protein] Reductase (EC 1.1.1.100, 2.3.1.85, 2.3.1.86), encoded by fpla:A4U99_06830 or bpro:PMF13cell1_00678 or mhw:ACT01_01090 or psub:Pelsub_P2505 or des:DSOUD_2032 or cpro:CPRO_24710 or cmiu:B1H56_00465 or cdn:BN940_01441 or cbol:CGC65_09745 or bvv:BHK69_14555 or marm:YQ22_14885 or tna:CTN_0912 or cbol:CGC65_00395 or ccl:Clocl_1010.
- H+ + hexadecanoyl-acp + Malonyl-acyl-carrierprotein- <-> 3-Oxostearoyl-[acp] + CO2 + ACP in the cytosol. 3-Oxoacyl-[Acyl-Carrier-Protein] Synthase Homolog (EC 2.3.1.-, 2.3.1.179, 2.3.1.41), encoded by cbol:CGC65_00400 or pagh:NIES204_44220.
- Acetyl-CoA + ACP <-> CoA + Acetyl-ACP in the cytosol. acetyl-CoA:[acyl-carrier-protein] S-acetyltransferase (EC 2.3.1.179, 2.3.1.180, 2.3.1.38), no gene assigned.
- ATP + Acetyl-CoA + H2CO3 -> Malonyl-CoA + ADP + Phosphate + H+ in the cytosol. ACCOACr (EC 6.4.1.2), encoded by cbol:CGC65_00415 or lacy:A4V08_16275 or lfr:LC40_0226.
- Palmitate + ATP + CoA -> Palmitoyl-CoA + PPi + AMP + H+ in the cytosol. Acyl-Coenzyme A Ligase (EC 6.2.1.3), encoded by lacy:A4V08_15585 or eyy:EGYY_03190 or bgm:CAL15_20670.
- Butyryl-ACP + NAD <-> But-2-enoyl-[acyl-carrier protein] + NADH + 2 H+ in the cytosol. 2enoyl-acp reductase (c4:0) (EC 1.3.1.9, 2.3.1.86), encoded by lacy:A4V08_16295.
- (R)-3-Hydroxybutanoyl-[acyl-carrier protein] <-> H2O + But-2-enoyl-[acyl-carrier protein] in the cytosol. Crotonoyl-[Acyl-Carrier-Protein] Hydratase (EC 4.2.1.58), encoded by lacy:A4V08_16270.
- Myristoyl-ACP + NAD <-> (2E)-Tetradecenoyl-[acp] + NADH + 2 H+ in the cytosol. C-acyltransferase(decarboxylating, oxoacyl- and enoyl-reducing) (EC 1.3.1.9, 2.3.1.86), encoded by lacy:A4V08_16295.
- HMA <-> H2O + (2E)-Tetradecenoyl-[acp] in the cytosol. Fatty-Acid Synthase (EC 2.3.1.85, 2.3.1.86, 4.2.1.59), encoded by lacy:A4V08_16270.
- Dodecanoyl-ACP + NAD <-> (2E)-Dodecenoyl-[acp] + NADH + 2 H+ in the cytosol. Trans Dodec-2-Enoyl-[Acp] Reductase (EC 1.3.1.9, 2.3.1.86), encoded by lacy:A4V08_16295.
- D-3-Hydroxydodecanoyl-[acp] <-> H2O + (2E)-Dodecenoyl-[acp] in the cytosol. Fatty-Acid Synthase (EC 2.3.1.85, 2.3.1.86, 4.2.1.58), encoded by lacy:A4V08_16270.
- hexadecanoyl-acp + NAD <-> (2E)-Hexadecenoyl-[acp] + NADH + H+ in the cytosol. 2enoyl-acp reductase (c16:0) (EC 1.3.1.9, 2.3.1.86), encoded by lacy:A4V08_16295.
- 2 H+ + R-3-hydroxypalmitoyl-acyl-carrierprotein- <-> H2O + (2E)-Hexadecenoyl-[acp] in the cytosol. Fatty-Acid Synthase (EC 2.3.1.85, 2.3.1.86, 4.2.1.61), encoded by lacy:A4V08_16270.
- Octanoyl-ACP + NAD <-> (2E)-Octenoyl-[acp] + NADH + H+ in the cytosol. Trans Oct-2-Enoyl-[Acp] Reductase (EC 1.3.1.9, 2.3.1.86), encoded by lacy:A4V08_16295.
- (R)-3-Hydroxyoctanoyl-[acyl-carrier protein] <-> H2O + (2E)-Octenoyl-[acp] in the cytosol. Fatty-Acid Synthase (EC 2.3.1.85, 2.3.1.86, 4.2.1.58), encoded by lacy:A4V08_16270.
- Decanoyl-ACP + NAD <-> (2E)-Decenoyl-[acp] + NADH + 2 H+ in the cytosol. 2enoyl-acp reductase (c10:0) (EC 1.3.1.9, 2.3.1.86), encoded by lacy:A4V08_16295.
- (R)-3-Hydroxydecanoyl-[acyl-carrier protein] <-> H2O + H+ + (2E)-Decenoyl-[acp] in the cytosol. Fatty-Acid Synthase (EC 2.3.1.85, 2.3.1.86, 4.2.1.58), encoded by lacy:A4V08_16270.
- Hexanoyl-ACP + NAD <-> (2E)-Hexenoyl-[acp] + NADH + H+ in the cytosol. Trans Hex-2-Enoyl-[Acp]-Reductase (EC 1.3.1.9, 2.3.1.86), encoded by lacy:A4V08_16295.
- D-3-Hydroxyhexanoyl-[acp] <-> H2O + (2E)-Hexenoyl-[acp] in the cytosol. Fatty-Acid Synthase (EC 2.3.1.85, 2.3.1.86, 4.2.1.58), encoded by lacy:A4V08_16270.